# Fatty acid biosynthesis - Niveispirillum cyanobacteriorum
KEGG pathway ncb00061
Organism: Niveispirillum cyanobacteriorum (Prokaryotes > Bacteria > Alphaproteobacteria > Niveispirillum)
Derived from the reference map by orthology, which does not show that the pathway is active here.
Class: Metabolism > Lipid metabolism

Fatty acid biosynthesis, elongation (module M00083, complete in this genome)
Step 1: Acetyl-[acyl-carrier protein] + Malonyl-[acyl-carrier protein] => Acetoacetyl-[acp]. Acetyl-[acyl-carrier protein] + Malonyl-[acyl-carrier protein] <=> Acetoacetyl-[acp] + CO2 + Acyl-carrier protein (R04355, EC 2.3.1.179). Catalysed by 3-oxoacyl-[acyl-carrier-protein] synthase II: fabF (C0V82_02865).
Step 2: Acetoacetyl-[acp] <=> (3R)-3-Hydroxybutanoyl-[acyl-carrier protein]. (3R)-3-Hydroxybutanoyl-[acyl-carrier protein] + NADP+ <=> Acetoacetyl-[acp] + NADPH + H+ (R04533, EC 1.1.1.100). Catalysed by 3-oxoacyl-[acyl-carrier protein] reductase: C0V82_02855, C0V82_09250, C0V82_11460, C0V82_16640.
Step 3: (3R)-3-Hydroxybutanoyl-[acyl-carrier protein] <=> But-2-enoyl-[acyl-carrier protein]. (3R)-3-Hydroxybutanoyl-[acyl-carrier protein] <=> But-2-enoyl-[acyl-carrier protein] + H2O (R04428, EC 4.2.1.59). Catalysed by 3-hydroxyacyl-[acyl-carrier-protein] dehydratase: fabZ (C0V82_06025).
Step 4: But-2-enoyl-[acyl-carrier protein] <=> Butyryl-[acp]. Butyryl-[acp] + NAD+ <=> But-2-enoyl-[acyl-carrier protein] + NADH + H+ (R04429, EC 1.3.1.9). Catalysed by enoyl-[acyl-carrier protein] reductase I: C0V82_06445, C0V82_17025; enoyl-[acyl-carrier protein] reductase II: C0V82_11810. Alternatively: Butyryl-[acp] + NADP+ <=> But-2-enoyl-[acyl-carrier protein] + NADPH + H+ (R04430, EC 1.3.1.10). Catalysed by enoyl-[acyl-carrier protein] reductase I: C0V82_06445, C0V82_17025.
Step 5: Butyryl-[acp] + Malonyl-[acyl-carrier protein] => 3-Oxohexanoyl-[acp]. Butyryl-[acp] + Malonyl-[acyl-carrier protein] <=> 3-Oxohexanoyl-[acp] + CO2 + Acyl-carrier protein (R04952, EC 2.3.1.179). Catalysed by 3-oxoacyl-[acyl-carrier-protein] synthase II: fabF.
Step 6: 3-Oxohexanoyl-[acp] <=> (3R)-3-Hydroxyhexanoyl-[acyl-carrier protein]. (3R)-3-Hydroxyhexanoyl-[acyl-carrier protein] + NADP+ <=> 3-Oxohexanoyl-[acp] + NADPH + H+ (R04953, EC 1.1.1.100). Catalysed by 3-oxoacyl-[acyl-carrier protein] reductase: C0V82_02855, C0V82_09250, C0V82_11460, C0V82_16640.
Step 7: (3R)-3-Hydroxyhexanoyl-[acyl-carrier protein] <=> trans-Hex-2-enoyl-[acp]. (3R)-3-Hydroxyhexanoyl-[acyl-carrier protein] <=> trans-Hex-2-enoyl-[acp] + H2O (R04954, EC 4.2.1.59). Catalysed by 3-hydroxyacyl-[acyl-carrier-protein] dehydratase: fabZ.
Step 8: trans-Hex-2-enoyl-[acp] <=> Hexanoyl-[acp]. Hexanoyl-[acp] + NAD+ <=> trans-Hex-2-enoyl-[acp] + NADH + H+ (R04955, EC 1.3.1.9). Catalysed by enoyl-[acyl-carrier protein] reductase I: C0V82_06445, C0V82_17025; enoyl-[acyl-carrier protein] reductase II: C0V82_11810. Alternatively: Hexanoyl-[acp] + NADP+ <=> trans-Hex-2-enoyl-[acp] + NADPH + H+ (R04956, EC 1.3.1.10). Catalysed by enoyl-[acyl-carrier protein] reductase I: C0V82_06445, C0V82_17025.
Step 9: Hexanoyl-[acp] + Malonyl-[acyl-carrier protein] => 3-Oxooctanoyl-[acp]. Hexanoyl-[acp] + Malonyl-[acyl-carrier protein] <=> 3-Oxooctanoyl-[acp] + CO2 + Acyl-carrier protein (R04957, EC 2.3.1.179). Catalysed by 3-oxoacyl-[acyl-carrier-protein] synthase II: fabF.
Step 10: 3-Oxooctanoyl-[acp] <=> (3R)-3-Hydroxyoctanoyl-[acyl-carrier protein]. (3R)-3-Hydroxyoctanoyl-[acyl-carrier protein] + NADP+ <=> 3-Oxooctanoyl-[acp] + NADPH + H+ (R04536, EC 1.1.1.100). Catalysed by 3-oxoacyl-[acyl-carrier protein] reductase: C0V82_02855, C0V82_09250, C0V82_11460, C0V82_16640.
Step 11: (3R)-3-Hydroxyoctanoyl-[acyl-carrier protein] <=> trans-Oct-2-enoyl-[acp]. (3R)-3-Hydroxyoctanoyl-[acyl-carrier protein] <=> trans-Oct-2-enoyl-[acp] + H2O (R04537, EC 4.2.1.59). Catalysed by 3-hydroxyacyl-[acyl-carrier-protein] dehydratase: fabZ.
Step 12: trans-Oct-2-enoyl-[acp] <=> Octanoyl-[acp]. Octanoyl-[acp] + NAD+ <=> trans-Oct-2-enoyl-[acp] + NADH + H+ (R04958, EC 1.3.1.9). Catalysed by enoyl-[acyl-carrier protein] reductase I: C0V82_06445, C0V82_17025; enoyl-[acyl-carrier protein] reductase II: C0V82_11810. Alternatively: Octanoyl-[acp] + NADP+ <=> trans-Oct-2-enoyl-[acp] + NADPH + H+ (R04959, EC 1.3.1.10). Catalysed by enoyl-[acyl-carrier protein] reductase I: C0V82_06445, C0V82_17025.
Step 13: Octanoyl-[acp] + Malonyl-[acyl-carrier protein] => 3-Oxodecanoyl-[acp]. Octanoyl-[acp] + Malonyl-[acyl-carrier protein] <=> 3-Oxodecanoyl-[acp] + CO2 + Acyl-carrier protein (R04960, EC 2.3.1.179). Catalysed by 3-oxoacyl-[acyl-carrier-protein] synthase II: fabF.
Step 14: 3-Oxodecanoyl-[acp] <=> (3R)-3-Hydroxydecanoyl-[acyl-carrier protein]. (3R)-3-Hydroxydecanoyl-[acyl-carrier protein] + NADP+ <=> 3-Oxodecanoyl-[acp] + NADPH (R04534, EC 1.1.1.100). Catalysed by 3-oxoacyl-[acyl-carrier protein] reductase: C0V82_02855, C0V82_09250, C0V82_11460, C0V82_16640.
Step 15: (3R)-3-Hydroxydecanoyl-[acyl-carrier protein] <=> trans-Dec-2-enoyl-[acp]. (3R)-3-Hydroxydecanoyl-[acyl-carrier protein] <=> trans-Dec-2-enoyl-[acp] + H2O (R04535, EC 4.2.1.59). Catalysed by 3-hydroxyacyl-[acyl-carrier-protein] dehydratase: fabZ.
Step 16: trans-Dec-2-enoyl-[acp] <=> Decanoyl-[acp]. Decanoyl-[acp] + NAD+ <=> trans-Dec-2-enoyl-[acp] + NADH + H+ (R04961, EC 1.3.1.9). Catalysed by enoyl-[acyl-carrier protein] reductase I: C0V82_06445, C0V82_17025; enoyl-[acyl-carrier protein] reductase II: C0V82_11810. Alternatively: Decanoyl-[acp] + NADP+ <=> trans-Dec-2-enoyl-[acp] + NADPH + H+ (R04962, EC 1.3.1.10). Catalysed by enoyl-[acyl-carrier protein] reductase I: C0V82_06445, C0V82_17025.
Step 17: Decanoyl-[acp] + Malonyl-[acyl-carrier protein] => 3-Oxododecanoyl-[acp]. Decanoyl-[acp] + Malonyl-[acyl-carrier protein] <=> 3-Oxododecanoyl-[acp] + CO2 + Acyl-carrier protein (R04963, EC 2.3.1.179). Catalysed by 3-oxoacyl-[acyl-carrier-protein] synthase II: fabF.
Step 18: 3-Oxododecanoyl-[acp] <=> (3R)-3-Hydroxydodecanoyl-[acyl-carrier protein]. (3R)-3-Hydroxydodecanoyl-[acyl-carrier protein] + NADP+ <=> 3-Oxododecanoyl-[acp] + NADPH + H+ (R04964, EC 1.1.1.100). Catalysed by 3-oxoacyl-[acyl-carrier protein] reductase: C0V82_02855, C0V82_09250, C0V82_11460, C0V82_16640.
Step 19: (3R)-3-Hydroxydodecanoyl-[acyl-carrier protein] <=> trans-Dodec-2-enoyl-[acp]. (3R)-3-Hydroxydodecanoyl-[acyl-carrier protein] <=> trans-Dodec-2-enoyl-[acp] + H2O (R04965, EC 4.2.1.59). Catalysed by 3-hydroxyacyl-[acyl-carrier-protein] dehydratase: fabZ.
Step 20: trans-Dodec-2-enoyl-[acp] <=> Dodecanoyl-[acyl-carrier protein]. Dodecanoyl-[acyl-carrier protein] + NAD+ <=> trans-Dodec-2-enoyl-[acp] + NADH + H+ (R04724, EC 1.3.1.9). Catalysed by enoyl-[acyl-carrier protein] reductase I: C0V82_06445, C0V82_17025; enoyl-[acyl-carrier protein] reductase II: C0V82_11810. Alternatively: Dodecanoyl-[acyl-carrier protein] + NADP+ <=> trans-Dodec-2-enoyl-[acp] + NADPH + H+ (R04725, EC 1.3.1.10). Catalysed by enoyl-[acyl-carrier protein] reductase I: C0V82_06445, C0V82_17025.
Step 21: Dodecanoyl-[acyl-carrier protein] + Malonyl-[acyl-carrier protein] => 3-Oxotetradecanoyl-[acp]. Dodecanoyl-[acyl-carrier protein] + Malonyl-[acyl-carrier protein] <=> 3-Oxotetradecanoyl-[acp] + CO2 + Acyl-carrier protein (R04726, EC 2.3.1.179). Catalysed by 3-oxoacyl-[acyl-carrier-protein] synthase II: fabF.
Step 22: 3-Oxotetradecanoyl-[acp] <=> (3R)-3-Hydroxytetradecanoyl-[acyl-carrier protein]. (3R)-3-Hydroxytetradecanoyl-[acyl-carrier protein] + NADP+ <=> 3-Oxotetradecanoyl-[acp] + NADPH + H+ (R04566, EC 1.1.1.100). Catalysed by 3-oxoacyl-[acyl-carrier protein] reductase: C0V82_02855, C0V82_09250, C0V82_11460, C0V82_16640.
Step 23: (3R)-3-Hydroxytetradecanoyl-[acyl-carrier protein] <=> trans-Tetradec-2-enoyl-[acp]. (3R)-3-Hydroxytetradecanoyl-[acyl-carrier protein] <=> trans-Tetradec-2-enoyl-[acp] + H2O (R04568, EC 4.2.1.59). Catalysed by 3-hydroxyacyl-[acyl-carrier-protein] dehydratase: fabZ.
Step 24: trans-Tetradec-2-enoyl-[acp] <=> Tetradecanoyl-[acp]. Tetradecanoyl-[acp] + NAD+ <=> trans-Tetradec-2-enoyl-[acp] + NADH + H+ (R04966, EC 1.3.1.9). Catalysed by enoyl-[acyl-carrier protein] reductase I: C0V82_06445, C0V82_17025; enoyl-[acyl-carrier protein] reductase II: C0V82_11810. Alternatively: Tetradecanoyl-[acp] + NADP+ <=> trans-Tetradec-2-enoyl-[acp] + NADPH + H+ (R04967, EC 1.3.1.10). Catalysed by enoyl-[acyl-carrier protein] reductase I: C0V82_06445, C0V82_17025.
Step 25: Tetradecanoyl-[acp] + Malonyl-[acyl-carrier protein] => 3-Oxohexadecanoyl-[acp]. Tetradecanoyl-[acp] + Malonyl-[acyl-carrier protein] <=> 3-Oxohexadecanoyl-[acp] + CO2 + Acyl-carrier protein (R04968, EC 2.3.1.179). Catalysed by 3-oxoacyl-[acyl-carrier-protein] synthase II: fabF.
Step 26: 3-Oxohexadecanoyl-[acp] <=> (3R)-3-Hydroxypalmitoyl-[acyl-carrier protein]. (3R)-3-Hydroxypalmitoyl-[acyl-carrier protein] + NADP+ <=> 3-Oxohexadecanoyl-[acp] + NADPH + H+ (R04543, EC 1.1.1.100). Catalysed by 3-oxoacyl-[acyl-carrier protein] reductase: C0V82_02855, C0V82_09250, C0V82_11460, C0V82_16640.
Step 27: (3R)-3-Hydroxypalmitoyl-[acyl-carrier protein] <=> trans-Hexadec-2-enoyl-[acp]. (3R)-3-Hydroxypalmitoyl-[acyl-carrier protein] <=> trans-Hexadec-2-enoyl-[acp] + H2O (R04544, EC 4.2.1.59). Catalysed by 3-hydroxyacyl-[acyl-carrier-protein] dehydratase: fabZ.
Step 28: trans-Hexadec-2-enoyl-[acp] <=> Hexadecanoyl-[acp]. Hexadecanoyl-[acp] + NAD+ <=> trans-Hexadec-2-enoyl-[acp] + NADH + H+ (R04969, EC 1.3.1.9). Catalysed by enoyl-[acyl-carrier protein] reductase I: C0V82_06445, C0V82_17025; enoyl-[acyl-carrier protein] reductase II: C0V82_11810. Alternatively: Hexadecanoyl-[acp] + NADP+ <=> trans-Hexadec-2-enoyl-[acp] + NADPH + H+ (R04970, EC 1.3.1.10). Catalysed by enoyl-[acyl-carrier protein] reductase I: C0V82_06445, C0V82_17025.

Fatty acid biosynthesis, initiation (module M00082, complete in this genome)
Step 1: Acetyl-CoA <=> Malonyl-CoA. ATP + Acetyl-CoA + HCO3- <=> ADP + Orthophosphate + Malonyl-CoA (R00742, EC 6.4.1.2). Catalysed by acetyl-CoA carboxylase, biotin carboxylase subunit: accC (C0V82_04035); acetyl-CoA carboxylase carboxyl transferase subunit alpha: C0V82_12645; acetyl-CoA carboxylase carboxyl transferase subunit beta: C0V82_07840; acetyl-CoA carboxylase biotin carboxyl carrier protein: accB (C0V82_04040).
Step 2: Malonyl-CoA => Malonyl-[acyl-carrier protein]. Malonyl-CoA + Acyl-carrier protein <=> CoA + Malonyl-[acyl-carrier protein] (R01626, EC 2.3.1.39). Catalysed by [acyl-carrier-protein] S-malonyltransferase: fabD (C0V82_02850).
Step 3: From the substrate of step 1: Acetyl-CoA => Acetyl-[acyl-carrier protein]. Reaction R01624. No gene is listed for this step.
Step 4: Acetyl-[acyl-carrier protein] + Malonyl-[acyl-carrier protein] => Acetoacetyl-[acp]. Reaction R04355 (fabF), as in step 1 of module M00083.
* Alternative to steps 3-4: Acetyl-CoA + Malonyl-[acyl-carrier protein] => Acetoacetyl-[acp]. Acetyl-CoA + Malonyl-[acyl-carrier protein] <=> Acetoacetyl-[acp] + CoA + CO2 (R10707, EC 2.3.1.180). Catalysed by 3-oxoacyl-[acyl-carrier-protein] synthase III: C0V82_16635, C0V82_17805, C0V82_19030.

Further reactions
* Hexadecanoic acid => Palmitoyl-CoA. ATP + Hexadecanoic acid + CoA <=> AMP + Palmitoyl-CoA + Diphosphate (R01280, EC 6.2.1.3). Catalysed by long-chain-fatty-acid---CoA ligase: C0V82_14010, C0V82_19595, C0V82_21065.
* Acyl-[acyl-carrier protein] + Malonyl-[acyl-carrier protein] => 3-Oxoacyl-[acyl-carrier protein]. Acyl-[acyl-carrier protein] + Malonyl-[acyl-carrier protein] <=> 3-Oxoacyl-[acyl-carrier protein] + CO2 + Acyl-carrier protein (R02768, EC 2.3.1.179). Catalysed by 3-oxoacyl-[acyl-carrier-protein] synthase II: fabF.
* 3-Oxoacyl-[acyl-carrier protein] <=> (3R)-3-Hydroxyacyl-[acyl-carrier protein]. (3R)-3-Hydroxyacyl-[acyl-carrier protein] + NADP+ <=> 3-Oxoacyl-[acyl-carrier protein] + NADPH + H+ (R02767, EC 1.1.1.100). Catalysed by 3-oxoacyl-[acyl-carrier protein] reductase: C0V82_02855, C0V82_09250, C0V82_11460, C0V82_16640.
* (3R)-3-Hydroxyacyl-[acyl-carrier protein] <=> trans-2,3-Dehydroacyl-[acyl-carrier protein]. (3R)-3-Hydroxyacyl-[acyl-carrier protein] <=> trans-2,3-Dehydroacyl-[acyl-carrier protein] + H2O (R10208, EC 4.2.1.59). Catalysed by 3-hydroxyacyl-[acyl-carrier-protein] dehydratase: fabZ.
* trans-2,3-Dehydroacyl-[acyl-carrier protein] <=> Acyl-[acyl-carrier protein]. Acyl-[acyl-carrier protein] + NAD+ <=> trans-2,3-Dehydroacyl-[acyl-carrier protein] + NADH + H+ (R01403, EC 1.3.1.9). Catalysed by enoyl-[acyl-carrier protein] reductase I: C0V82_06445, C0V82_17025; enoyl-[acyl-carrier protein] reductase II: C0V82_11810.
* trans-2,3-Dehydroacyl-[acyl-carrier protein] <=> Acyl-[acyl-carrier protein]. Acyl-[acyl-carrier protein] + NADP+ <=> trans-2,3-Dehydroacyl-[acyl-carrier protein] + NADPH + H+ (R01404, EC 1.3.1.10). Catalysed by enoyl-[acyl-carrier protein] reductase I: C0V82_06445, C0V82_17025.
* Hexadecanoyl-[acp] + Malonyl-[acyl-carrier protein] => 3-Oxostearoyl-[acp]. Hexadecanoyl-[acp] + Malonyl-[acyl-carrier protein] <=> 3-Oxostearoyl-[acp] + Acyl-carrier protein + CO2 (R07762, EC 2.3.1.179). Catalysed by 3-oxoacyl-[acyl-carrier-protein] synthase II: fabF.
* 3-Oxostearoyl-[acp] <=> (3R)-3-Hydroxyoctadecanoyl-[acyl-carrier protein]. 3-Oxostearoyl-[acp] + NADPH + H+ <=> (3R)-3-Hydroxyoctadecanoyl-[acyl-carrier protein] + NADP+ (R07763, EC 1.1.1.100). Catalysed by 3-oxoacyl-[acyl-carrier protein] reductase: C0V82_02855, C0V82_09250, C0V82_11460, C0V82_16640.
* (3R)-3-Hydroxyoctadecanoyl-[acyl-carrier protein] <=> (2E)-Octadecenoyl-[acp]. (3R)-3-Hydroxyoctadecanoyl-[acyl-carrier protein] <=> (2E)-Octadecenoyl-[acp] + H2O (R07764, EC 2.3.1.-, 4.2.1.-). Catalysed by 3-hydroxyacyl-[acyl-carrier-protein] dehydratase: fabZ.
* (2E)-Octadecenoyl-[acp] <=> Octadecanoyl-[acyl-carrier protein]. (2E)-Octadecenoyl-[acp] + NADH + H+ <=> Octadecanoyl-[acyl-carrier protein] + NAD+ (R07765, EC 1.3.1.9). Catalysed by enoyl-[acyl-carrier protein] reductase I: C0V82_06445, C0V82_17025; enoyl-[acyl-carrier protein] reductase II: C0V82_11810.
* Long-chain fatty acid => Long-chain acyl-CoA. ATP + Long-chain fatty acid + CoA <=> AMP + Diphosphate + Long-chain acyl-CoA (R00390, EC 6.2.1.3). Catalysed by long-chain-fatty-acid---CoA ligase: C0V82_14010, C0V82_19595, C0V82_21065.

Other genes on the map
* C0V82_02860: acyl carrier protein [K02078]
* C0V82_06330: acyl carrier protein [K02078]
* C0V82_16665: hypothetical protein [K02078]
* C0V82_26525: acyl carrier protein [K02078]

Compounds on the reference map, across all species
Acetyl-CoA; Malonyl-CoA; Palmitoyl-CoA; Acyl-[acyl-carrier protein]; Acyl-carrier protein; Hexadecanoic acid; Malonate; Long-chain fatty acid; 3-Oxoacyl-[acyl-carrier protein]; trans-2,3-Dehydroacyl-[acyl-carrier protein]; (9Z)-Octadecenoic acid; Oleoyl-[acyl-carrier protein]; Malonyl-[acyl-carrier protein]; (3R)-3-Hydroxyacyl-[acyl-carrier protein]; Octadecanoic acid; Decanoic acid; Dodecanoic acid; Long-chain acyl-CoA; Acetyl-[acyl-carrier protein]; Octadecanoyl-[acyl-carrier protein]; cis-Dec-3-enoyl-[acp]; But-2-enoyl-[acyl-carrier protein]; (3R)-3-Hydroxybutanoyl-[acyl-carrier protein]; (3R)-3-Hydroxydecanoyl-[acyl-carrier protein]; (3R)-3-Hydroxyoctanoyl-[acyl-carrier protein]; (3R)-3-Hydroxypalmitoyl-[acyl-carrier protein]; (3R)-3-Hydroxytetradecanoyl-[acyl-carrier protein]; Dodecanoyl-[acyl-carrier protein]; Acetoacetyl-[acp]; Butyryl-[acp]; 3-Oxohexanoyl-[acp]; (3R)-3-Hydroxyhexanoyl-[acyl-carrier protein]; trans-Hex-2-enoyl-[acp]; Hexanoyl-[acp]; 3-Oxooctanoyl-[acp]; trans-Oct-2-enoyl-[acp]; Octanoyl-[acp]; 3-Oxodecanoyl-[acp]; trans-Dec-2-enoyl-[acp]; Decanoyl-[acp]; 3-Oxododecanoyl-[acp]; (3R)-3-Hydroxydodecanoyl-[acyl-carrier protein]; trans-Dodec-2-enoyl-[acp]; 3-Oxotetradecanoyl-[acp]; trans-Tetradec-2-enoyl-[acp]; Tetradecanoyl-[acp]; 3-Oxohexadecanoyl-[acp]; trans-Hexadec-2-enoyl-[acp]; Hexadecanoyl-[acp]; Octanoic acid; Tetradecanoic acid; (9Z)-Hexadecenoic acid; 3-Oxostearoyl-[acp]; (3R)-3-Hydroxyoctadecanoyl-[acyl-carrier protein]; (2E)-Octadecenoyl-[acp]; Hexadecenoyl-[acyl-carrier protein]; Long-chain acyl-[acyl-carrier protein]; n-7 Unsaturated acyl-[acyl-carrier protein]

Modules complete in this genome
* beta-Oxidation, acyl-CoA synthesis (M00086)
* Fatty acid biosynthesis, initiation (M00082)
* Fatty acid biosynthesis, elongation (M00083)

Related pathways
* Citrate cycle (TCA cycle); Fatty acid elongation; Fatty acid degradation; beta-Alanine metabolism; Glycerolipid metabolism; Glycerophospholipid metabolism; Pyruvate metabolism; Lipoic acid metabolism
